Transport, Inner Membrane in Desulfovibrio magneticus RS 1
Subsystem of EMBL GEMs Desulfovibrio magneticus RS 1, a genome-scale metabolic model of Desulfovibrio magneticus RS 1. It holds 108 reactions and 55 genes.
The model file names no subsystems; reactions are grouped by the subsystem or pathway that their identifiers have in BiGG, VMH, KEGG or MetaCyc, so a group may be only a fragment of its pathway.

- H+ [periplasm] + 3-Oxoadipate [periplasm] <=> H+ [cytosol] + 3-Oxoadipate [cytosol]. 3OXOADPt LPAREN pp RPAREN, no gene assigned.
- H+ [periplasm] + 4-Hydroxyphenylacetate [periplasm] => H+ [cytosol] + 4-Hydroxyphenylacetate [cytosol]. 4 hydroxyphenylacetate transport in via proton symport periplasm, encoded by WP_015862648.1.
- Acetate [periplasm] + H+ [periplasm] <=> Acetate [cytosol] + H+ [cytosol]. Acetate reversible transport via proton symport (periplasm), encoded by WP_012750147.1.
- Acetate [periplasm] + Sodium [periplasm] <=> Acetate [cytosol] + Sodium [cytosol]. Na+/Acetate symport (periplasm), encoded by WP_015860659.1.
- ATP [cytosol] + H2O [cytosol] + D-Alanyl-D-alanine [periplasm] => ADP [cytosol] + D-Alanyl-D-alanine [cytosol] + H+ [cytosol] + Phosphate [cytosol]. D-alanyl-D-alanine (DalaDala) transport via ABC system (periplasm), encoded by WP_012749661.1 and WP_012749662.1 and WP_015862229.1 and WP_015863097.1 and WP_015863098.1.
- Arsenite [cytosol] + Sodium [periplasm] => Sodium [cytosol] + Arsenite [periplasm]. Arsenite transporter via sodium antiport (periplasm), encoded by WP_015862371.1.
- Arsenite [cytosol] + ATP [cytosol] + H2O [cytosol] => ADP [cytosol] + H+ [cytosol] + Phosphate [cytosol] + Arsenite [periplasm]. Arsenite efflux via ATP hydrolysis (periplasm) (EC 3.6.3.16), encoded by WP_012750212.1.
- L-Aspartate [periplasm] + 2 H+ [periplasm] => L-Aspartate [cytosol] + 2 H+ [cytosol]. Aspartate transport via proton symport (2 H) (periplasm), encoded by WP_012750147.1 or WP_015862065.1.
- L-Aspartate [periplasm] + 3 H+ [periplasm] => L-Aspartate [cytosol] + 3 H+ [cytosol]. L-asparate transport via proton symport (3 H) (periplasm), encoded by WP_012750144.1.
- H+ [periplasm] + Benzoate [periplasm] => H+ [cytosol] + Benzoate [cytosol]. Benzoate transport in via proton symport (periplasm), encoded by WP_012750147.1 or WP_043599892.1.
- ATP [cytosol] + H2O [cytosol] + Calcium [periplasm] => ADP [cytosol] + Calcium [cytosol] + H+ [cytosol] + Phosphate [cytosol]. Calcium transport via ABC system (periplasm) (EC 3.6.3.8), encoded by WP_015862186.1.
- CO2 [periplasm] <=> CO2 [cytosol]. CO2 transporter via diffusion (periplasm), spontaneous (no gene).
- L-Carnitine [periplasm] + H+ [periplasm] <=> L-Carnitine [cytosol] + H+ [cytosol]. L-carnitine outward transport (H+ antiport), encoded by WP_015862695.1.
- ATP [cytosol] + H2O [cytosol] + Crotonobetaine [periplasm] => ADP [cytosol] + Crotonobetaine [cytosol] + H+ [cytosol] + Phosphate [cytosol]. Crotonobetaine transport via ABC system (periplasm), no gene assigned.
- Crotonobetaine [periplasm] + H+ [periplasm] <=> Crotonobetaine [cytosol] + H+ [cytosol]. Cronobetaine outward transport (H+ antiport), encoded by WP_015862695.1.
- D-Alanine [periplasm] + H+ [periplasm] => D-Alanine [cytosol] + H+ [cytosol]. D-alanine transport in via proton symport (periplasm), no gene assigned.
- H+ [periplasm] + D Arabinose [cytosol] => H+ [cytosol] + D Arabinose [periplasm]. D-arabinose transport via proton antiport (periplasm), encoded by WP_043601392.1.
- H+ [periplasm] + D-Lactate [periplasm] <=> H+ [cytosol] + D-Lactate [cytosol]. D-lactate transport via proton symport (periplasm), encoded by WP_015860684.1.
- Ethanol [periplasm] <=> Ethanol [cytosol]. Ethanol reversible transport via diffusion (periplasm), spontaneous (no gene).
- ATP [cytosol] + Coenzyme A [cytosol] + H+ [periplasm] + 3-Methylbutanoic acid [periplasm] => AMP [cytosol] + H+ [cytosol] + Diphosphate [cytosol] + Isovaleryl-CoA [cytosol]. Fatty-acid--CoA ligase (isovalerate transport via vectoral Co-A coupling), no gene assigned.
- GTP [cytosol] + H2O [cytosol] + Fe3+ [periplasm] => Fe3+ [cytosol] + GDP [cytosol] + H+ [cytosol] + Phosphate [cytosol]. Iron (III) transport via ABC system (GTP) (periplasm), encoded by WP_081429654.1.
- Enterochelin [cytosol] + H+ [periplasm] => H+ [cytosol] + Enterochelin [periplasm]. Enterochelin transport (secretion), encoded by WP_012750297.1.
- Fumarate [periplasm] + 2 H+ [periplasm] => Fumarate [cytosol] + 2 H+ [cytosol]. Fumarate transport via proton symport (2 H) (periplasm), encoded by WP_012750147.1 or WP_015862065.1.
- Succinate [cytosol] + Fumarate [periplasm] <=> Fumarate [cytosol] + Succinate [periplasm]. Succinate:fumarate antiporter (periplasm), encoded by WP_012750144.1.
- 2 H+ [periplasm] + Succinate [periplasm] => 2 H+ [cytosol] + Succinate [cytosol]. Succinate transport via proton symport (2 H) (periplasm), encoded by WP_012750147.1 or WP_015862065.1.
- Succinate [cytosol] + L-tartrate [periplasm] <=> L-tartrate [cytosol] + Succinate [periplasm]. Tartrate/succinate antiporter (periplasm), encoded by WP_015862858.1.
- 3 H+ [periplasm] + Succinate [periplasm] => 3 H+ [cytosol] + Succinate [cytosol]. Succintate transport via proton symport (3 H) (periplasm), encoded by WP_012750144.1.
- Fumarate [periplasm] + 3 H+ [periplasm] => Fumarate [cytosol] + 3 H+ [cytosol]. Fumarate transport via proton symport (3 H) (periplasm), encoded by WP_012750144.1.
- ATP [cytosol] + H2O [cytosol] + Sn-Glycero-3-phosphoethanolamine [periplasm] => ADP [cytosol] + Sn-Glycero-3-phosphoethanolamine [cytosol] + H+ [cytosol] + Phosphate [cytosol]. Sn-glycerol-3-phosphoethanolamine transport via ABC system (periplasm), no gene assigned.
- ATP [cytosol] + H2O [cytosol] + Glycerophosphoglycerol [periplasm] => ADP [cytosol] + Glycerophosphoglycerol [cytosol] + H+ [cytosol] + Phosphate [cytosol]. Sn-glycerol-3-phosphoglycerol transport via ABC system (periplasm), no gene assigned.
- D-Glucuronate [periplasm] + H+ [periplasm] <=> D-Glucuronate [cytosol] + H+ [cytosol]. D-glucuronate transport via proton symport, reversible (periplasm), no gene assigned.
- Phosphate [cytosol] + Glycerol 3-phosphate [periplasm] => Glycerol 3-phosphate [cytosol] + Phosphate [periplasm]. Glycerol-3-phosphate : phosphate antiporter (periplasm), encoded by WP_015860239.1.
- Glycolate [periplasm] + H+ [periplasm] <=> Glycolate [cytosol] + H+ [cytosol]. Glycolate transport via proton symport, reversible (periplasm), encoded by WP_015860684.1.
- Glycolate [periplasm] + Sodium [periplasm] => Glycolate [cytosol] + Sodium [cytosol]. Glycolate transport via sodium symport (periplasm), encoded by WP_015860659.1.
- Glycerol [cytosol] <=> Glycerol [periplasm]. Glycerol transport via channel (periplasm), spontaneous (no gene).
- H2O [periplasm] <=> H2O [cytosol]. H2O transport via diffusion (periplasm), spontaneous (no gene).
- H2 [periplasm] <=> H2 [cytosol]. Hydrogen transport diffusion (periplasm), spontaneous (no gene).
- H+ [periplasm] + Hexanoate (n-C6:0) [periplasm] <=> H+ [cytosol] + Hexanoate (n-C6:0) [cytosol]. Hexanoate transport via proton symport, reversible (periplasm), no gene assigned.
- ATP [cytosol] + H2O [cytosol] + L-Isoleucine [periplasm] => ADP [cytosol] + H+ [cytosol] + L-Isoleucine [cytosol] + Phosphate [cytosol]. L-isoleucine transport via ABC system (periplasm), encoded by (WP_006922657.1 and WP_015859853.1 and WP_015859854.1 and WP_015859855.1 and WP_015859856.1) or (WP_012749921.1 and WP_015859923.1 and WP_015863163.1 and WP_015863165.1 and WP_043601346.1) or (WP_012750152.1 and WP_012750474.1 and WP_015860942.1 and WP_015863166.1 and WP_043601346.1) or (WP_015859923.1 and WP_015860915.1 and WP_015860919.1 and WP_043600496.1 and WP_043601346.1).
- ATP [cytosol] + H2O [cytosol] + L-Leucine [periplasm] => ADP [cytosol] + H+ [cytosol] + L-Leucine [cytosol] + Phosphate [cytosol]. L-leucine transport via ABC system (periplasm), encoded by (WP_015859853.1 and WP_015863163.1 and WP_015863165.1 and WP_043601346.1) or (WP_006922657.1 and WP_015859853.1 and WP_015859854.1 and WP_015859855.1 and WP_015859856.1) or (WP_012749921.1 and WP_015859923.1 and WP_015863163.1 and WP_015863165.1 and WP_043601346.1) or (WP_012750152.1 and WP_012750474.1 and WP_015860942.1 and WP_015863166.1 and WP_043601346.1) or (WP_015859923.1 and WP_015860915.1 and WP_015860919.1 and WP_043600496.1 and WP_043601346.1).
- H+ [periplasm] + L-Lactate [periplasm] <=> H+ [cytosol] + L-Lactate [cytosol]. L-lactate reversible transport via proton symport (periplasm), encoded by WP_015860684.1.
- L-Lysine [cytosol] + H+ [periplasm] => H+ [cytosol] + L-Lysine [periplasm]. L-lysine transport out via proton antiport (cytoplasm to periplasm), encoded by WP_015860343.1.
- 2 H+ [periplasm] + D-Malate [periplasm] => 2 H+ [cytosol] + D-Malate [cytosol]. D-Malate transport via proton symport (2 H) (periplasm), encoded by WP_012750147.1 or WP_015862065.1.
- 2 H+ [periplasm] + L-Malate [periplasm] => 2 H+ [cytosol] + L-Malate [cytosol]. Malate transport via proton symport (2 H) (periplasm), encoded by WP_012750147.1 or WP_015862065.1.
- 3 H+ [periplasm] + L-Malate [periplasm] => 3 H+ [cytosol] + L-Malate [cytosol]. Malate transport via proton symport (3 H) (periplasm), encoded by WP_012750144.1.
- Methanol [periplasm] <=> Methanol [cytosol]. Methanol reversible transport via diffusion (periplasm), spontaneous (no gene).
- H+ [periplasm] + Nitrate [periplasm] => H+ [cytosol] + Nitrate [cytosol]. Nitrate transport in via proton symport (periplasm), no gene assigned.
- 2 H+ [periplasm] + Oxaloacetate [periplasm] => 2 H+ [cytosol] + Oxaloacetate [cytosol]. Oxaloacetate transport via proton symport 2 H  periplasm, encoded by WP_015862065.1.
- 2 H+ [periplasm] + Orotate [periplasm] => 2 H+ [cytosol] + Orotate [cytosol]. Orotate transport via proton symport (2 H) (periplasm), encoded by WP_012750147.1 or WP_015862065.1.
- ATP [cytosol] + H2O [cytosol] + 1,2-didodecanoyl-sn-glycerol 3-phosphate [cytosol] => ADP [cytosol] + H+ [cytosol] + Phosphate [cytosol] + 1,2-didodecanoyl-sn-glycerol 3-phosphate [periplasm]. Phosphatidate transport via ABC system (n-C12:0, periplasm), encoded by WP_015860009.1.
- ATP [cytosol] + H2O [cytosol] + 1,2-ditetradecanoyl-sn-glycerol 3-phosphate [cytosol] => ADP [cytosol] + H+ [cytosol] + Phosphate [cytosol] + 1,2-ditetradecanoyl-sn-glycerol 3-phosphate [periplasm]. Phosphatidate transport via ABC system (n-C14:0, periplasm), encoded by WP_015860009.1.
- ATP [cytosol] + H2O [cytosol] + 1,2-ditetradec-7-enoyl-sn-glycerol 3-phosphate [cytosol] => ADP [cytosol] + H+ [cytosol] + Phosphate [cytosol] + 1,2-ditetradec-7-enoyl-sn-glycerol 3-phosphate [periplasm]. Phosphatidate transport via ABC system (n-C14:1, periplasm), encoded by WP_015860009.1.
- ATP [cytosol] + H2O [cytosol] + 1,2-dihexadecanoyl-sn-glycerol 3-phosphate [cytosol] => ADP [cytosol] + H+ [cytosol] + Phosphate [cytosol] + 1,2-dihexadecanoyl-sn-glycerol 3-phosphate [periplasm]. Phosphatidate transport via ABC system (n-C16:0, periplasm), encoded by WP_015860009.1.
- ATP [cytosol] + H2O [cytosol] + 1,2-dihexadec-9-enoyl-sn-glycerol 3-phosphate [cytosol] => ADP [cytosol] + H+ [cytosol] + Phosphate [cytosol] + 1,2-dihexadec-9-enoyl-sn-glycerol 3-phosphate [periplasm]. Phosphatidate transport via ABC system (n-C16:1, periplasm), encoded by WP_015860009.1.
- ATP [cytosol] + H2O [cytosol] + 1,2-dioctadecanoyl-sn-glycerol 3-phosphate [cytosol] => ADP [cytosol] + H+ [cytosol] + Phosphate [cytosol] + 1,2-dioctadecanoyl-sn-glycerol 3-phosphate [periplasm]. Phosphatidate transport via ABC system (n-C18:0, periplasm), encoded by WP_015860009.1.
- ATP [cytosol] + H2O [cytosol] + 1,2-dioctadec-11-enoyl-sn-glycerol 3-phosphate [cytosol] => ADP [cytosol] + H+ [cytosol] + Phosphate [cytosol] + 1,2-dioctadec-11-enoyl-sn-glycerol 3-phosphate [periplasm]. Phosphatidate transport via ABC system (n-C18:1, periplasm), encoded by WP_015860009.1.
- Sodium [periplasm] + Phenylacetic acid [periplasm] <=> Sodium [cytosol] + Phenylacetic acid [cytosol]. Phenylacetic acid transport via sodium symport MSF, encoded by WP_015860659.1.
- ATP [cytosol] + H2O [cytosol] + Phosphatidylethanolamine (didodecanoyl, n-C12:0) [cytosol] => ADP [cytosol] + H+ [cytosol] + Phosphate [cytosol] + Phosphatidylethanolamine (didodecanoyl, n-C12:0) [periplasm]. Phosphatidylethanolamine transport via ABC system (n-C12:0, periplasm), encoded by WP_015860009.1 or WP_015860768.1.
- ATP [cytosol] + H2O [cytosol] + Phosphatidylethanolamine (ditetradecanoyl, n-C14:0) [cytosol] => ADP [cytosol] + H+ [cytosol] + Phosphate [cytosol] + Phosphatidylethanolamine (ditetradecanoyl, n-C14:0) [periplasm]. Phosphatidylethanolamine transport via ABC system (n-C14:0, periplasm), encoded by WP_015860009.1.
- ATP [cytosol] + H2O [cytosol] + Phosphatidylethanolamine (ditetradec-7-enoyl, n-C14:1) [cytosol] => ADP [cytosol] + H+ [cytosol] + Phosphate [cytosol] + Phosphatidylethanolamine (ditetradec-7-enoyl, n-C14:1) [periplasm]. Phosphatidylethanolamine transport via ABC system (n-C14:1, periplasm), encoded by WP_015860009.1.
- ATP [cytosol] + H2O [cytosol] + Phosphatidylethanolamine (dihexadecanoyl, n-C16:0) [cytosol] => ADP [cytosol] + H+ [cytosol] + Phosphate [cytosol] + Phosphatidylethanolamine (dihexadecanoyl, n-C16:0) [periplasm]. Phosphatidylethanolamine transport via ABC system (n-C16:0, periplasm), encoded by WP_015860009.1 or WP_015860768.1.
- ATP [cytosol] + H2O [cytosol] + Phosphatidylethanolamine (dihexadec-9enoyl, n-C16:1) [cytosol] => ADP [cytosol] + H+ [cytosol] + Phosphate [cytosol] + Phosphatidylethanolamine (dihexadec-9enoyl, n-C16:1) [periplasm]. Phosphatidylethanolamine transport via ABC system (n-C16:1, periplasm), encoded by WP_015860009.1 or WP_015860768.1.
- ATP [cytosol] + H2O [cytosol] + Phosphatidylethanolamine (dioctadecanoyl, n-C18:0) [cytosol] => ADP [cytosol] + H+ [cytosol] + Phosphate [cytosol] + Phosphatidylethanolamine (dioctadecanoyl, n-C18:0) [periplasm]. Phosphatidylethanolamine transport via ABC system (n-C18:0, periplasm), encoded by WP_015860009.1 or WP_015860768.1.
- ATP [cytosol] + H2O [cytosol] + Phosphatidylethanolamine (dioctadec-11-enoyl, n-C18:1) [cytosol] => ADP [cytosol] + H+ [cytosol] + Phosphate [cytosol] + Phosphatidylethanolamine (dioctadec-11-enoyl, n-C18:1) [periplasm]. Phosphatidylethanolamine transport via ABC system (n-C18:1, periplasm), encoded by WP_015860009.1 or WP_015860768.1.
- ATP [cytosol] + H2O [cytosol] + Phosphatidylglycerol (didodecanoyl, n-C12:0) [cytosol] => ADP [cytosol] + H+ [cytosol] + Phosphate [cytosol] + Phosphatidylglycerol (didodecanoyl, n-C12:0) [periplasm]. Phosphatidylglycerol transport via ABC system (n-C12:0, periplasm), encoded by WP_015860009.1.
- ATP [cytosol] + H2O [cytosol] + Phosphatidylglycerol (ditetradecanoyl, n-C14:0) [cytosol] => ADP [cytosol] + H+ [cytosol] + Phosphate [cytosol] + Phosphatidylglycerol (ditetradecanoyl, n-C14:0) [periplasm]. Phosphatidylglycerol transport via ABC system (n-C14:0, periplasm), encoded by WP_015860009.1.
- ATP [cytosol] + H2O [cytosol] + Phosphatidylglycerol (ditetradec-7-enoyl, n-C14:1) [cytosol] => ADP [cytosol] + H+ [cytosol] + Phosphate [cytosol] + Phosphatidylglycerol (ditetradec-7-enoyl, n-C14:1) [periplasm]. Phosphatidylglycerol transport via ABC system (n-C14:1, periplasm), encoded by WP_015860009.1.
- ATP [cytosol] + H2O [cytosol] + Phosphatidylglycerol (dihexadecanoyl, n-C16:0) [cytosol] => ADP [cytosol] + H+ [cytosol] + Phosphate [cytosol] + Phosphatidylglycerol (dihexadecanoyl, n-C16:0) [periplasm]. Phosphatidylglycerol transport via ABC system (n-C16:0, periplasm), encoded by WP_015860009.1.
- ATP [cytosol] + H2O [cytosol] + Phosphatidylglycerol (dihexadec-9-enoyl, n-C16:1) [cytosol] => ADP [cytosol] + H+ [cytosol] + Phosphate [cytosol] + Phosphatidylglycerol (dihexadec-9-enoyl, n-C16:1) [periplasm]. Phosphatidylglycerol transport via ABC system (n-C16:1, periplasm), encoded by WP_015860009.1.
- ATP [cytosol] + H2O [cytosol] + Phosphatidylglycerol (dioctadecanoyl, n-C18:0) [cytosol] => ADP [cytosol] + H+ [cytosol] + Phosphate [cytosol] + Phosphatidylglycerol (dioctadecanoyl, n-C18:0) [periplasm]. Phosphatidylglycerol transport via ABC system (n-C18:0, periplasm), encoded by WP_015860009.1.
- ATP [cytosol] + H2O [cytosol] + Phosphatidylglycerol (dioctadec-11-enoyl, n-C18:1) [cytosol] => ADP [cytosol] + H+ [cytosol] + Phosphate [cytosol] + Phosphatidylglycerol (dioctadec-11-enoyl, n-C18:1) [periplasm]. Phosphatidylglycerol transport via ABC system (n-C18:1, periplasm), encoded by WP_015860009.1.
- ATP [cytosol] + H2O [cytosol] + Phosphatidylglycerophosphate (didodecanoyl, n-C12:0) [cytosol] => ADP [cytosol] + H+ [cytosol] + Phosphate [cytosol] + Phosphatidylglycerophosphate (didodecanoyl, n-C12:0) [periplasm]. Phosphatidylglycerophosphate transport via ABC system (n-C12:0, periplasm), encoded by WP_015860009.1 or WP_015860768.1.
- ATP [cytosol] + H2O [cytosol] + Phosphatidylglycerophosphate (ditetradecanoyl, n-C14:0) [cytosol] => ADP [cytosol] + H+ [cytosol] + Phosphate [cytosol] + Phosphatidylglycerophosphate (ditetradecanoyl, n-C14:0) [periplasm]. Phosphatidylglycerophosphate transport via ABC system (n-C14:0, periplasm), encoded by WP_015860009.1.
- ATP [cytosol] + H2O [cytosol] + Phosphatidylglycerophosphate (ditetradec-7-enoyl, n-C14:1) [cytosol] => ADP [cytosol] + H+ [cytosol] + Phosphate [cytosol] + Phosphatidylglycerophosphate (ditetradec-7-enoyl, n-C14:1) [periplasm]. Phosphatidylglycerophosphate transport via ABC system (n-C14:1, periplasm), encoded by WP_015860009.1.
- ATP [cytosol] + H2O [cytosol] + Phosphatidylglycerophosphate (dihexadecanoyl, n-C16:0) [cytosol] => ADP [cytosol] + H+ [cytosol] + Phosphate [cytosol] + Phosphatidylglycerophosphate (dihexadecanoyl, n-C16:0) [periplasm]. Phosphatidylglycerophosphate transport via ABC system (n-C16:0, periplasm), encoded by WP_015860009.1 or WP_015860768.1.
- ATP [cytosol] + H2O [cytosol] + Phosphatidylglycerophosphate (dihexadec-9-enoyl, n-C16:1) [cytosol] => ADP [cytosol] + H+ [cytosol] + Phosphate [cytosol] + Phosphatidylglycerophosphate (dihexadec-9-enoyl, n-C16:1) [periplasm]. Phosphatidylglycerophosphate transport via ABC system (n-C16:1, periplasm), encoded by WP_015860009.1 or WP_015860768.1.
- ATP [cytosol] + H2O [cytosol] + Phosphatidylglycerophosphate (dioctadecanoyl, n-C18:0) [cytosol] => ADP [cytosol] + H+ [cytosol] + Phosphate [cytosol] + Phosphatidylglycerophosphate (dioctadecanoyl, n-C18:0) [periplasm]. Phosphatidylglycerophosphate transport via ABC system (n-C18:0, periplasm), encoded by WP_015860009.1 or WP_015860768.1.
- ATP [cytosol] + H2O [cytosol] + Phosphatidylglycerophosphate (dioctadec-11-enoyl, n-C18:1) [cytosol] => ADP [cytosol] + H+ [cytosol] + Phosphate [cytosol] + Phosphatidylglycerophosphate (dioctadec-11-enoyl, n-C18:1) [periplasm]. Phosphatidylglycerophosphate transport via ABC system (n-C18:1, periplasm), encoded by WP_015860009.1 or WP_015860768.1.
- H+ [periplasm] + Propionate (n-C3:0) [periplasm] => H+ [cytosol] + Propionate (n-C3:0) [cytosol]. H+/Propionate symporter (periplasm), no gene assigned.
- H+ [periplasm] + 1-Propanol [periplasm] => H+ [cytosol] + 1-Propanol [cytosol]. Propanol transport in via proton symport (periplasm), no gene assigned.
- H+ [periplasm] + L-Proline [periplasm] <=> H+ [cytosol] + L-Proline [cytosol]. L-proline reversible transport via proton symport (periplasm), encoded by WP_015862695.1.
- Spermidine [cytosol] + H+ [periplasm] => H+ [cytosol] + Spermidine [periplasm]. Spermidine transport out via proton antiport (periplasm), encoded by WP_015859981.1 and WP_043601366.1.
- 3 H+ [periplasm] + D-tartrate [periplasm] => 3 H+ [cytosol] + D-tartrate [cytosol]. D-tartrate transport via proton symport (3 H) (periplasm), encoded by WP_012750144.1.
- H+ [periplasm] + 4-Hydroxybenzoate [periplasm] <=> 4-Hydroxybenzoate [cytosol] + H+ [cytosol]. UHBZ1t LPAREN pp RPAREN, no gene assigned.
- ATP [cytosol] + H2O [cytosol] + L-Valine [periplasm] => ADP [cytosol] + H+ [cytosol] + Phosphate [cytosol] + L-Valine [cytosol]. L-valine transport via ABC system (periplasm), encoded by (WP_006922657.1 and WP_015859853.1 and WP_015859854.1 and WP_015859855.1 and WP_015859856.1) or (WP_012749921.1 and WP_015859923.1 and WP_015863163.1 and WP_015863165.1 and WP_043601346.1) or (WP_012750152.1 and WP_012750474.1 and WP_015860942.1 and WP_015863166.1 and WP_043601346.1) or (WP_015859923.1 and WP_015860915.1 and WP_015860919.1 and WP_043600496.1 and WP_043601346.1).
- L-Arabinose [periplasm] + H+ [periplasm] <=> L-Arabinose [cytosol] + H+ [cytosol]. L-arabinose transport via proton symport (periplasm), no gene assigned.
- L-Arabinose [cytosol] + H+ [periplasm] => H+ [cytosol] + L-Arabinose [periplasm]. L-arabinose transport via proton antiport (periplasm), encoded by WP_043601392.1.
- H+ [periplasm] + Arsenate [periplasm] <=> Arsenate [cytosol] + H+ [cytosol]. Arsenate reversible transport via symport (periplasm), encoded by WP_012750430.1.
- Arsenate [cytosol] + Sodium [periplasm] => Sodium [cytosol] + Arsenate [periplasm]. Arsenate transporter via sodium antiport (periplasm), encoded by WP_015862371.1.
- Cadmium [cytosol] + H+ [periplasm] + Potassium [periplasm] => H+ [cytosol] + Potassium [cytosol] + Cadmium [periplasm]. Cadmium (Cd+2) transport out via proton antiport (periplasm), encoded by WP_012750383.1 and WP_015861630.1 and WP_015862439.1 and WP_015862731.1.
- Potassium [cytosol] + Ammonium [periplasm] => Ammonium [cytosol] + Potassium [periplasm]. Ammonium transport out via K+ antiport (periplasm), encoded by WP_015862125.1.
- Co2+ [cytosol] + H+ [periplasm] + Potassium [periplasm] => H+ [cytosol] + Potassium [cytosol] + Co2+ [periplasm]. Cobalt transport out via proton antiporter (periplasm), encoded by WP_012750383.1 and WP_015861630.1 and WP_015862439.1 and WP_015862731.1.
- Fe2+ [cytosol] + H+ [periplasm] + Potassium [periplasm] => H+ [cytosol] + Potassium [cytosol] + Fe2+ [periplasm]. Iron(II) transport out via antiport (periplasm), encoded by WP_012750383.1 and WP_015861630.1 and WP_015862439.1 and WP_015862731.1.
- GTP [cytosol] + H2O [cytosol] + Fe2+ [periplasm] => Fe2+ [cytosol] + GDP [cytosol] + H+ [cytosol] + Phosphate [cytosol]. Iron (II) transport via ABC system (GTP) (periplasm), encoded by WP_081429654.1.
- Nickel [cytosol] + H+ [periplasm] + Potassium [periplasm] => H+ [cytosol] + Potassium [cytosol] + Nickel [periplasm]. Nickel transport out via antiport (periplasm), encoded by WP_012750383.1 and WP_015861630.1 and WP_015862439.1 and WP_015862731.1.
- Zinc [cytosol] + H+ [periplasm] + Potassium [periplasm] => H+ [cytosol] + Potassium [cytosol] + Zinc [periplasm]. Zinc transport out via antiport (periplasm), encoded by WP_012750383.1 and WP_015861630.1 and WP_015862439.1 and WP_015862731.1.
- D-Carnitine [periplasm] + H+ [periplasm] <=> D-Carnitine [cytosol] + H+ [cytosol]. D-carnitine outward transport (H+ antiport), encoded by WP_015862695.1.
- D-Carnitine [cytosol] + L-Carnitine [periplasm] => L-Carnitine [cytosol] + D-Carnitine [periplasm]. L-carnitine/D-carnitine antiporter (periplasm), no gene assigned.
- ATP [cytosol] + H2O [cytosol] + L-Cysteine [periplasm] => ADP [cytosol] + L-Cysteine [cytosol] + H+ [cytosol] + Phosphate [cytosol]. L-cysteine uptake via ABC system (periplasm) (EC 3.6.3.21), encoded by WP_015861753.1 and WP_015862602.1 and WP_015863088.1.
- L-Cysteine [cytosol] => L-Cysteine [periplasm]. L-cysteine export via facilitated transport, encoded by WP_015861749.1.
- H+ [cytosol] + Indole [cytosol] => H+ [periplasm] + Indole [periplasm]. Indole transport via proton symport, irreversible (periplasm), encoded by WP_015861497.1 or (WP_015861497.1 and WP_015861498.1).
- H+ [periplasm] + Indole [periplasm] <=> H+ [cytosol] + Indole [cytosol]. Indole transport via proton symport, reversible (periplasm), no gene assigned.
- Lactose [cytosol] + H+ [periplasm] => H+ [cytosol] + Lactose [periplasm]. Lactose transport via proton aniport (periplasm), encoded by WP_043601392.1.
- H+ [periplasm] + Lactose [periplasm] <=> H+ [cytosol] + Lactose [cytosol]. Lactose transport via proton symport (periplasm), no gene assigned.
- H+ [periplasm] + Melibiose [periplasm] => H+ [cytosol] + Melibiose [cytosol]. Melibiose transport in via symport (periplasm), no gene assigned.
- Melibiose [cytosol] + H+ [periplasm] => H+ [cytosol] + Melibiose [periplasm]. Melibiose transport in via antiport (periplasm), encoded by WP_043601392.1.
- ATP [cytosol] + H2O [cytosol] + L-Threonine [periplasm] => ADP [cytosol] + H+ [cytosol] + Phosphate [cytosol] + L-Threonine [cytosol]. L-threonine transport via ABC system (periplasm), encoded by (WP_012749921.1 and WP_015859923.1 and WP_015863163.1 and WP_015863165.1 and WP_043601346.1) or (WP_015859923.1 and WP_015860915.1 and WP_015860919.1 and WP_043600496.1 and WP_043601346.1).
- L-Threonine [cytosol] + H+ [periplasm] => H+ [cytosol] + L-Threonine [periplasm]. L-threonine efflux transport via proton antiport (periplasm), encoded by WP_015861749.1.